Pentose phosphate pathway in Monilinia vaccinii-corymbosi

Class: Carbohydrate degradation. Proteins placed by automatic annotation (unreviewed entries).

Sub-pathway: D-ribose 5-phosphate from D-ribulose 5-phosphate (non-oxidative stage)
Step 1 of 1: ribose-5-phosphate isomerase (EC 5.3.1.6). Genes: DSL72_005905 (A0A8A3PH11)
  aldehydo-D-ribose 5-phosphate = D-ribulose 5-phosphate [RHEA:14657]

Sub-pathway: D-glyceraldehyde 3-phosphate and beta-D-fructose 6-phosphate from D-ribose 5-phosphate and D-xylulose 5-phosphate (non-oxidative stage)
Step 2 of 3: transaldolase (EC 2.2.1.2). Genes: DSL72_008260 (A0A8A3PJW8), DSL72_006451 (A0A8A3PNW2)
  D-sedoheptulose 7-phosphate + D-glyceraldehyde 3-phosphate = D-erythrose 4-phosphate + beta-D-fructose 6-phosphate [RHEA:17053]

Sub-pathway: D-ribulose 5-phosphate from D-glucose 6-phosphate (oxidative stage)
Step 1 of 3: glucose-6-phosphate dehydrogenase (NADP(+)) (EC 1.1.1.49); glucose-6-phosphate dehydrogenase [NAD(P)(+)] (EC 1.1.1.363). Genes: DSL72_008220 (A0A8A3PJS9)
  D-glucose 6-phosphate + NADP(+) = 6-phospho-D-glucono-1,5-lactone + NADPH + H(+) [RHEA:15841]
Step 2 of 3: 6-phosphogluconolactonase (EC 3.1.1.31). Genes: DSL72_000216 (A0A8A3P8A9)
  6-phospho-D-glucono-1,5-lactone + H2O = 6-phospho-D-gluconate + H(+) [RHEA:12556]
Step 3 of 3: phosphogluconate dehydrogenase (NADP(+)-dependent, decarboxylating) (EC 1.1.1.44). Genes: DSL72_005424 (A0A8A3PFN4)
  6-phospho-D-gluconate + NADP(+) = D-ribulose 5-phosphate + CO2 + NADPH [RHEA:10116]

Sub-pathway: D-xylulose 5-phosphate from D-ribulose 5-phosphate (non-oxidative stage)
Step 1 of 1: ribulose-phosphate 3-epimerase (EC 5.1.3.1). Genes: DSL72_006152 (A0A8A3PH50)
  D-ribulose 5-phosphate = D-xylulose 5-phosphate [RHEA:13677]
